# RNA processing > RNA modification > tRNA methylation > TRM7-TRM732/TRM734 tRNA cytidine/guanosine-methyltransferase complex

Organism: Amborella trichopoda
Source: MapMan bin assignment (PLAZA 5.0)

RNA processing > RNA modification > tRNA methylation > TRM7-TRM732/TRM734 tRNA cytidine/guanosine-methyltransferase complex > component TRM7 (1):
ATR0618G080

RNA processing > RNA modification > tRNA methylation > TRM7-TRM732/TRM734 tRNA cytidine/guanosine-methyltransferase complex > component TRM732 (1):
ATR0564G261

RNA processing > RNA modification > tRNA methylation > TRM7-TRM732/TRM734 tRNA cytidine/guanosine-methyltransferase complex > component TRM734 (1):
- ATR0796G051

Identifier: 16.5.7.2
Parent bin: RNA processing > RNA modification > tRNA methylation
Child terms with annotated genes: RNA processing > RNA modification > tRNA methylation > TRM7-TRM732/TRM734 tRNA cytidine/guanosine-methyltransferase complex > component TRM7 (1); RNA processing > RNA modification > tRNA methylation > TRM7-TRM732/TRM734 tRNA cytidine/guanosine-methyltransferase complex > component TRM732 (1); RNA processing > RNA modification > tRNA methylation > TRM7-TRM732/TRM734 tRNA cytidine/guanosine-methyltransferase complex > component TRM734 (1)
